Organism: Cognatishimia maritima. Proteins placed by automatic annotation (unreviewed entries).

Member: anhydro-N-acetylmuramic acid kinase (EC 2.7.1.170). Genes: anmK (SAMN04488044_0460, A0A1M5IVG6)
  1,6-anhydro-N-acetyl-beta-muramate + ATP + H2O = N-acetyl-D-muramate 6-phosphate + ADP + H(+) [RHEA:24952]

Pathway: 1,6-anhydro-N-acetylmuramate degradation (amino-sugar metabolism) in Cognatishimia maritima.
